A KEGG organism pathway
Organism: Gloeomargaritales cyanobacterium VI4D9 (Prokaryotes > Bacteria > Cyanobacteriota > unclassified Gloeomargaritales)
Genes are placed on KEGG's reference pathway by orthology. The organism may not use every step.
Only part of this genome's gene assignments is listed here.

## Genes
  LQF76_04480: response regulator [K03407; EC 2.7.13.3]

The pathway described above: Bacterial chemotaxis - Gloeomargaritales cyanobacterium VI4D9
KEGG pathway gcy02030
Class: Cellular Processes > Cell motility
